L-methionine biosynthesis via salvage pathway in Gracilibacillus halophilus YIM-C55.5

Class: Amino-acid biosynthesis. Proteins placed by automatic annotation (unreviewed entries).

Sub-pathway: S-methyl-5-thio-alpha-D-ribose 1-phosphate from S-methyl-5'-thioadenosine (hydrolase route)
Step 1 of 2: adenosylhomocysteine nucleosidase (EC 3.2.2.9); methylthioadenosine nucleosidase (EC 3.2.2.16). Genes: mtnN (J416_06313, N4WBF0)
  S-methyl-5'-thioadenosine + H2O = 5-(methylsulfanyl)-D-ribose + adenine [RHEA:13617]
  S-adenosyl-L-homocysteine + H2O = S-(5-deoxy-D-ribos-5-yl)-L-homocysteine + adenine [RHEA:17805]
  5'-deoxyadenosine + H2O = 5-deoxy-D-ribose + adenine [RHEA:29859]
